Siroheme biosynthesis in Edaphosphingomonas fennica

Class: Porphyrin-containing compound metabolism. Proteins placed by automatic annotation (unreviewed entries).

Other members. Genes: cobA (CV103_19370, A0A2T4HMX5), CV103_00380 (A0A2T4I8G6)
